Organism: Beta vulgaris subsp. vulgaris
Source: MapMan bin assignment (MapMan store resource 534)

Component (1):
bv1_021360_zess

Component (2):
bv1_009110_czsg, bv5_108590_gfqk

MapMan bin: RNA processing > RNA modification > tRNA maturation > tRNA methylation > TRM9-TRM112 tRNA uridine-methyltransferase complex
Identifier: 16.2.4.12.4
Parent bin: RNA processing > RNA modification > tRNA maturation > tRNA methylation
Child terms with annotated genes: RNA processing > RNA modification > tRNA maturation > tRNA methylation > TRM9-TRM112 tRNA uridine-methyltransferase complex > component TRM9 (1); RNA processing > RNA modification > tRNA maturation > tRNA methylation > TRM9-TRM112 tRNA uridine-methyltransferase complex > component TRM112 (2)
